Ascorbate and aldarate metabolism in Homo sapiens
Subsystem of ecHumanGEM_batch (ecModels, model), a genome-scale metabolic model of Homo sapiens. It holds 25 reactions and 9 genes.

reaction | equation | compartment | EC | gene rule | PMID
HMR_6393 | hydroxide + monodehydroascorbate → dehydroascorbic acid + H2O | cytosol | - | - | -
HMR_6396 | dehydroascorbic acid + H+ + NADPH → ascorbate + NADP+ | cytosol | - | GLRX2 or GLRX | -
HMR_6394 | ascorbate + lipoic acid → dehydroascorbic acid + dihydrolipoate | cytosol | 1.8.5.- | - | -
HMR_8620 | dehydroascorbic acid + 2 GSH → ascorbate + GSSG | cytosol | - | - | -
HMR_8619 | ascorbate + 2 H+ + 2 O2- → dehydroascorbic acid + 2 H2O2 | cytosol | - | - | -
HMR_8621 | dehydroascorbic acid + H2O → 2,3-diketo-L-gulonate | cytosol | - | - | -
HMR_8622 | 2,3-diketo-L-gulonate + H2O → CO2 + L-lyxonate | cytosol | - | - | -
HMR_8623 | 2,3-diketo-L-gulonate + H2O → CO2 + L-xylonate | cytosol | - | - | -
HMR_8624 | 2,3-diketo-L-gulonate + H2O2 → 2 H+ + oxalate + threonate | cytosol | - | - | -
HMR_8625 | 2,3-diketo-L-gulonate + H2O → H+ + L-erythrulose + oxalate | cytosol | - | - | -
HMR_6394_REV: (reversible) | dehydroascorbic acid + dihydrolipoate → ascorbate + lipoic acid | cytosol | 1.8.5.- | - | -
HMR_6405_REVNo1: (reversible) (No1) | lipoic acid + lysine + 4.2735e-07 prot_P38571 → H2O + lipoyllysine | cytosol | - | LIPA | -
HMR_6405No1: (No1) | H2O + lipoyllysine + 4.2735e-07 prot_P38571 → lipoic acid + lysine | cytosol | - | LIPA | -
HMR_8345 | D-glucurono-6,3-lactone + H2O → glucuronate + H+ | endoplasmic reticulum | - | - | -
HMR_8345_REV: (reversible) | glucuronate + H+ → D-glucurono-6,3-lactone + H2O | endoplasmic reticulum | - | - | -
HMR_8348 | D-glucurono-6,3-lactone + H+ + NADPH → L-gulono-1,4-lactone + NADP+ | cytosol | - | - | -
HMR_8348_REV: (reversible) | L-gulono-1,4-lactone + NADP+ → D-glucurono-6,3-lactone + H+ + NADPH | cytosol | - | - | -
arm_HMR_8349: (arm) | D-glucurono-6,3-lactone + 2 H2O + NAD+ → pmet_HMR_8349 | cytosol | - | ALDH3A2 or ALDH2 or ALDH1B1 or ALDH9A1 or ALDH7A1 | -
HMR_8349No1: (No1) | 7.9365e-05 prot_P51648 + pmet_HMR_8349 → D-glucarate + 3 H+ + NADH | cytosol | - | ALDH3A2 | -
HMR_8349No2: (No2) | 7.9365e-05 prot_P05091 + pmet_HMR_8349 → D-glucarate + 3 H+ + NADH | cytosol | - | ALDH2 | -
HMR_8349No3: (No3) | 7.9365e-05 prot_P30837 + pmet_HMR_8349 → D-glucarate + 3 H+ + NADH | cytosol | - | ALDH1B1 | -
HMR_8349No4: (No4) | 1.3959e-06 prot_P49189 + pmet_HMR_8349 → D-glucarate + 3 H+ + NADH | cytosol | - | ALDH9A1 | -
HMR_8349No5: (No5) | 1.3959e-06 prot_P49419 + pmet_HMR_8349 → D-glucarate + 3 H+ + NADH | cytosol | - | ALDH7A1 | -
HMR_8346No1: (No1) | H2O [endoplasmic reticulum] + L-gulono-1,4-lactone [endoplasmic reticulum] + 4.2735e-08 prot_Q15493 [cytosol] → H+ [endoplasmic reticulum] + L-gulonate [endoplasmic reticulum] | several | - | RGN | -
HMR_8346_REVNo1: (reversible) (No1) | H+ [endoplasmic reticulum] + L-gulonate [endoplasmic reticulum] + 4.2735e-08 prot_Q15493 [cytosol] → H2O [endoplasmic reticulum] + L-gulono-1,4-lactone [endoplasmic reticulum] | several | - | RGN | -

Genes: GLRX2, GLRX, LIPA, RGN, ALDH3A2, ALDH2, ALDH1B1, ALDH9A1, ALDH7A1